Regulon: Eucgr.G02492 targets
Species: Eucalyptus grandis
Database: PlantRegMap
Method: promoter scan with the factor's binding motif, no further support

Genes with the motif in their promoter (157):
Eucgr.E00410, Eucgr.A00252, Eucgr.B00730, Eucgr.G02312, Eucgr.E03026, Eucgr.J02032, Eucgr.G01760, Eucgr.H04036, Eucgr.L01027, Eucgr.G03002, Eucgr.K01452, Eucgr.B03306, Eucgr.B02929, Eucgr.G00012, Eucgr.F03002, Eucgr.H03137, Eucgr.I01151, Eucgr.A02322, Eucgr.C02263, Eucgr.I00787, Eucgr.K02055, Eucgr.C03976, Eucgr.C01269, Eucgr.F00974, Eucgr.I01175,
Eucgr.F04135, Eucgr.F01694, Eucgr.E02795, Eucgr.B03344, Eucgr.L01338, Eucgr.F01003, Eucgr.F02814, Eucgr.G02055, Eucgr.G00234, Eucgr.J01648, Eucgr.L03599, Eucgr.G02703, Eucgr.H02516, Eucgr.G03244, Eucgr.B01395, Eucgr.H00544, Eucgr.J00095, Eucgr.G02120, Eucgr.H03927, Eucgr.J00458, Eucgr.H03575, Eucgr.B03549, Eucgr.D00978, Eucgr.H00488, Eucgr.H02811,
Eucgr.A01259, Eucgr.J01120, Eucgr.F03719, Eucgr.D02437, Eucgr.D00311, Eucgr.F00748, Eucgr.H03726, Eucgr.I02765, Eucgr.C01300, Eucgr.L02086, Eucgr.I01618, Eucgr.K01356, Eucgr.J00126, Eucgr.A00653, Eucgr.F02181, Eucgr.L03260, Eucgr.L00004, Eucgr.F04119, Eucgr.E01824, Eucgr.H00875, Eucgr.D00561, Eucgr.B01216, Eucgr.D00262, Eucgr.B03228, Eucgr.F04117,
Eucgr.G02230, Eucgr.F02807, Eucgr.H02912, Eucgr.G02432, Eucgr.A02667, Eucgr.J01342, Eucgr.H03156, Eucgr.L03509, Eucgr.C02261, Eucgr.F01739, Eucgr.H03574, Eucgr.G01465, Eucgr.D02006, Eucgr.G01637, Eucgr.F03414, Eucgr.F01695, Eucgr.K02445, Eucgr.I02709, Eucgr.K03510, Eucgr.G00445, Eucgr.D01961, Eucgr.K01433, Eucgr.H02730, Eucgr.A00847, Eucgr.G01772,
Eucgr.E00078, Eucgr.I02346, Eucgr.C00448, Eucgr.J00860, Eucgr.G03074, Eucgr.E03141, Eucgr.A01270, Eucgr.B03603, Eucgr.C00370, Eucgr.F01454, Eucgr.F02119, Eucgr.F01198, Eucgr.I02604, Eucgr.I00126, Eucgr.K00896, Eucgr.I01750, Eucgr.H01524, Eucgr.D00597, Eucgr.H05152, Eucgr.B00132, Eucgr.H05014, Eucgr.B00246, Eucgr.A02746, Eucgr.H03925, Eucgr.J00914,
Eucgr.E00081, Eucgr.D01029, Eucgr.K02018, Eucgr.F02589, Eucgr.J00355, Eucgr.C04066, Eucgr.F01562, Eucgr.K02916, Eucgr.F01663, Eucgr.J02300, Eucgr.A02992, Eucgr.A01320, Eucgr.H03532, Eucgr.D01254, Eucgr.D00337, Eucgr.C01769, Eucgr.E03596, Eucgr.C00248, Eucgr.C00486, Eucgr.K00146, Eucgr.A02050, Eucgr.E03844, Eucgr.F01885, Eucgr.C01145, Eucgr.A00635,
Eucgr.K01494, Eucgr.C01385, Eucgr.J01457, Eucgr.H04885, Eucgr.B00149, Eucgr.F03449, Eucgr.J00348
